# Carbapenem biosynthesis - Sphingobacterium faecium
KEGG pathway sfae00332
Organism: Sphingobacterium faecium (Prokaryotes > Bacteria > Bacteroidota > Sphingobacterium)
Projected from a reference pathway through KEGG orthologs, so not all of it need apply to this organism.
Class: Metabolism > Biosynthesis of other secondary metabolites

Reactions
L-Glutamate => L-Glutamyl 5-phosphate. ATP + L-Glutamate <=> ADP + L-Glutamyl 5-phosphate (R00239, EC 2.7.2.11). Catalysed by glutamate 5-kinase: proB (MUK51_15925).
L-Glutamyl 5-phosphate => L-Glutamate 5-semialdehyde. L-Glutamate 5-semialdehyde + Orthophosphate + NADP+ <=> L-Glutamyl 5-phosphate + NADPH + H+ (R03313, EC 1.2.1.41). Catalysed by glutamate-5-semialdehyde dehydrogenase: MUK51_15920.
